L-proline biosynthesis in Scaptodrosophila lebanonensis

Class: Amino-acid biosynthesis. Proteins placed by automatic annotation (unreviewed entries).

Sub-pathway: L-glutamate 5-semialdehyde from L-glutamate
Step 2 of 2: glutamate-5-semialdehyde dehydrogenase (EC 1.2.1.41); glutamate 5-kinase (EC 2.7.2.11). Genes: LOC115621856 (A0A6J2T8S0)
  L-glutamate 5-semialdehyde + phosphate + NADP(+) = L-glutamyl 5-phosphate + NADPH + H(+) [RHEA:19541]
  L-glutamate + ATP = L-glutamyl 5-phosphate + ADP [RHEA:14877]

Sub-pathway: L-glutamate 5-semialdehyde from L-ornithine
Step 1 of 1: ornithine aminotransferase (EC 2.6.1.13). Genes: LOC115620320 (A0A6J2T3B8)
  a 2-oxocarboxylate + L-ornithine = L-glutamate 5-semialdehyde + an L-alpha-amino acid [RHEA:13877]

Sub-pathway: L-proline from L-glutamate 5-semialdehyde
Step 1 of 1: pyrroline-5-carboxylate reductase (EC 1.5.1.2). Genes: LOC115621089 (A0A6J2T6C7), LOC115621306 (A0A6J2T6M5)
  L-proline + NADP(+) = (S)-1-pyrroline-5-carboxylate + NADPH + 2 H(+) [RHEA:14109]
  L-proline + NAD(+) = (S)-1-pyrroline-5-carboxylate + NADH + 2 H(+) [RHEA:14105]
